Dorso-ventral axis formation - Carlito syrichta (Philippine tarsier)
KEGG pathway csyr04320
Organism: Carlito syrichta (Philippine tarsier) (Eukaryotes > Animals > Mammals > Primates)
Derived from the reference map by orthology, which does not show that the pathway is active here.
Class: Organismal Systems > Development and regeneration

Interactions and regulation (reference wiring, genes placed by orthology):
  Key: -> activation, -| inhibition, => induced expression, =| repressed expression, --- binding, -+- dissociation, ..> indirect effect, -/- lost interaction, ... state change.
  EGFR -> GRB2
  SOS1/SOS2 --- GRB2
  KRAS --- GRB2
  KRAS -> BRAF
  BRAF phosphorylates MAP2K1
  MAP2K1 phosphorylates MAPK1/MAPK3
  MAPK1/MAPK3 phosphorylates ETS1
  MAPK1/MAPK3 -| ETV6/ETV7

Genes:
  SPIRE2 (103251462): spire [K02098]
  SPIRE1 (103261298): spire [K02098]
  PIWIL4 (103254856): aubergine [K02156]
  PIWIL2 (103265904): aubergine [K02156]
  PIWIL1 (103271887): aubergine [K02156]
  NOTCH1 (103250668): neurogenic locus notch homolog protein 1 [K02599]
  CPEB1 (103264427): cytoplasmic polyadenylation element-binding protein 1 isoform X2 [K02602]
  103264510: cytoplasmic polyadenylation element-binding protein 3 [K02602]
  CPEB4 (103265633): cytoplasmic polyadenylation element-binding protein 4 isoform X1 [K02602]
  CPEB2 (103269788): cytoplasmic polyadenylation element-binding protein 2 isoform X1 [K02602]
  ETS1 (103276785): protein C-ets-1 isoform X1 [K02678]
  SOS1 (103270607): son of sevenless homolog 1 isoform X1 [K03099]
  SOS2 (103276422): son of sevenless homolog 2 isoform X2 [K03099]
  ETV6 (103265213): transcription factor ETV6 [K03211]
  ETV7 (103265295): transcription factor ETV7 [K03211]
  EGFR (103268107): epidermal growth factor receptor [K04361; EC 2.7.10.1]
  GRB2 (103275922): growth factor receptor-bound protein 2 isoform X1 [K04364]
  BRAF (103271179): serine/threonine-protein kinase B-raf [K04365; EC 2.7.11.1]
  MAP2K1 (103277453): dual specificity mitogen-activated protein kinase kinase 1 [K04368; EC 2.7.12.2]
  MAPK1 (103265435): mitogen-activated protein kinase 1 isoform X1 [K04371; EC 2.7.11.24]
  MAPK3 (103274188): mitogen-activated protein kinase 3 [K04371; EC 2.7.11.24]
  KRAS (103263630): GTPase KRas isoform X2 [K07827]
  NOTCH2 (103249203): neurogenic locus notch homolog protein 2 [K20994]
  NOTCH3 (103260800): neurogenic locus notch homolog protein 3 [K20995]
  NOTCH4 (103271316): neurogenic locus notch homolog protein 4 [K20996]
